Transport in Orenia metallireducens Z6
Subsystem of EMBL GEMs Orenia metallireducens Z6, a genome-scale metabolic model of Orenia metallireducens Z6. It holds 75 reactions and 66 genes.
The model file names no subsystems; reactions are grouped by the subsystem or pathway that their identifiers have in BiGG, VMH, KEGG or MetaCyc, so a group may be only a fragment of its pathway.

- H+ [extracellular space] + 2 Hydroxymethyl phenol [extracellular space] <=> H+ [cytosol] + 2 Hydroxymethyl phenol [cytosol]. 2  hydroxymethyl phenol transport inout via proton symport, no gene assigned.
- H+ [extracellular space] + 2-Phosphoglycolate [extracellular space] <=> 2-Phosphoglycolate [cytosol] + H+ [cytosol]. 2 Phosphoglycolate transport inout via proton symport, no gene assigned.
- 3'-AMP [extracellular space] + H+ [extracellular space] <=> H+ [cytosol] + 3'-AMP [cytosol]. 3  AMP transport inout via proton symport, no gene assigned.
- 3'-cmp [extracellular space] + H+ [extracellular space] <=> H+ [cytosol] + 3'-cmp [cytosol]. 3  CMP transport in via proton symport, no gene assigned.
- 3'-GMP [extracellular space] + H+ [extracellular space] <=> H+ [cytosol] + 3'-GMP [cytosol]. Guanosine 3  phsophate transport inout via proton symport, no gene assigned.
- 3'-UMP [extracellular space] + H+ [extracellular space] <=> H+ [cytosol] + 3'-UMP [cytosol]. 3  UMP transport in via proton symport, no gene assigned.
- 5-Methylthio-D-ribose [extracellular space] + H+ [extracellular space] <=> 5-Methylthio-D-ribose [cytosol] + H+ [cytosol]. 5 Methylthio D ribose transport inout via proton symport, no gene assigned.
- Phosphoenolpyruvate [cytosol] + N-Acetyl-D-glucosamine [extracellular space] => N-Acetyl-D-glucosamine 6-phosphate [cytosol] + Pyruvate [cytosol]. N-Acetyl-D-glucosamine transport via PEP:Pyr PTS, encoded by (WP_068715177.1 and WP_068716861.1 and WP_068719597.1) or (WP_068716861.1 and WP_068719597.1 and WP_068719598.1).
- ATP [cytosol] + H2O [cytosol] + L-Arabinose [extracellular space] => ADP [cytosol] + L-Arabinose [cytosol] + H+ [cytosol] + Phosphate [cytosol]. L-arabinose transport via ABC system (EC 3.6.3.17), encoded by WP_068717339.1.
- L-Arabinose [extracellular space] + H+ [extracellular space] <=> L-Arabinose [cytosol] + H+ [cytosol]. L-arabinose transport via proton symport, no gene assigned.
- L-Aspartate [extracellular space] + H+ [extracellular space] <=> L-Aspartate [cytosol] + H+ [cytosol]. L aspartate reversible transport via proton symport, encoded by WP_068718446.1.
- Beta-Alanine [extracellular space] + H+ [extracellular space] => Beta-Alanine [cytosol] + H+ [cytosol]. Beta Alanine transport in via proton symport, encoded by WP_068719594.1.
- ATP [cytosol] + Calcium [cytosol] + H2O [cytosol] => ADP [cytosol] + H+ [cytosol] + Phosphate [cytosol] + Calcium [extracellular space]. Calcium efflux  via ABC system (EC 3.6.3, 3.6.3.8), encoded by WP_068714792.1.
- ATP [cytosol] + Cadmium [cytosol] + H2O [cytosol] => ADP [cytosol] + H+ [cytosol] + Phosphate [cytosol] + Cadmium [extracellular space]. Cadmium transport out via ABC system (EC 3.6.3.46), encoded by WP_068718040.1.
- ATP [cytosol] + H2O [cytosol] + Choline [extracellular space] => ADP [cytosol] + Choline [cytosol] + H+ [cytosol] + Phosphate [cytosol]. Choline transport via ABC system, no gene assigned.
- ATP [cytosol] + Cu2+ [cytosol] + H2O [cytosol] => ADP [cytosol] + H+ [cytosol] + Phosphate [cytosol] + Cu2+ [extracellular space]. Copper export via ATPase (EC 3.6.3.4), encoded by WP_068718462.1.
- Cys-Gly [extracellular space] + H+ [extracellular space] => Cys-Gly [cytosol] + H+ [cytosol]. Cys Gly transport in via symport, no gene assigned.
- Cytidine [extracellular space] + H+ [extracellular space] => Cytidine [cytosol] + H+ [cytosol]. Cytidine transport in via proton symport, encoded by WP_068719383.1.
- D-Alanine [extracellular space] + H+ [extracellular space] <=> D-Alanine [cytosol] + H+ [cytosol]. D-alanine transport via proton symport, encoded by WP_068714973.1.
- Dodecanoate (n-C12:0) [periplasm] + H+ [periplasm] => Dodecanoate (n-C12:0) [cytosol] + H+ [cytosol]. Dodecanoate transport via proton symport, no gene assigned.
- H+ [extracellular space] + Dextrin [extracellular space] => H+ [cytosol] + Dextrin [cytosol]. Dextrin transport in via proton symport, no gene assigned.
- H+ [extracellular space] + D-Serine [extracellular space] <=> H+ [cytosol] + D-Serine [cytosol]. D-serine transport via proton symport, encoded by WP_068714973.1.
- ATP [cytosol] + H2O [cytosol] + Fe2+ [extracellular space] => ADP [cytosol] + Fe2+ [cytosol] + H+ [cytosol] + Phosphate [cytosol]. Iron (II) transport via ABC system, encoded by WP_068719091.1 or WP_068719170.1.
- Formate [extracellular space] + H+ [extracellular space] => Formate [cytosol] + H+ [cytosol]. Formate transport in via proton symport, encoded by WP_068718387.1.
- Phosphoenolpyruvate [cytosol] + D-Fructose [extracellular space] => D-Fructose 1-phosphate [cytosol] + Pyruvate [cytosol]. D-fructose transport via PEP:Pyr PTS, encoded by WP_068714756.1 or WP_068714758.1 or (WP_068719432.1 and WP_068719434.1) or (WP_068714756.1 and WP_068719597.1 and WP_068719598.1).
- Phosphoenolpyruvate [cytosol] + D-Glucosamine [extracellular space] => D-Glucosamine 6-phosphate [cytosol] + Pyruvate [cytosol]. D-glucosamine transport via PEP:Pyr PTS, encoded by WP_068716859.1 and WP_068719597.1 and WP_068719598.1.
- Phosphoenolpyruvate [cytosol] + D-Glucose [extracellular space] => D-Glucose 6-phosphate [cytosol] + Pyruvate [cytosol]. D-glucose transport via PEP:Pyr PTS, encoded by (WP_068716859.1 and WP_068717769.1) or (WP_068717769.1 and WP_068719597.1 and WP_068719598.1).
- ATP [cytosol] + H2O [cytosol] + L-Glutamine [extracellular space] => ADP [cytosol] + L-Glutamine [cytosol] + H+ [cytosol] + Phosphate [cytosol]. L-glutamine transport via ABC system (EC 3.6.3.21), encoded by WP_068719026.1 and WP_068719401.1 and WP_068719402.1.
- ATP [cytosol] + H2O [cytosol] + L-Glutamate [extracellular space] => ADP [cytosol] + L-Glutamate [cytosol] + H+ [cytosol] + Phosphate [cytosol]. L-glutamate transport via ABC system (EC 3.6.3.21), encoded by WP_068719401.1 and WP_083189930.1.
- L-Glutamate [extracellular space] + H+ [extracellular space] <=> L-Glutamate [cytosol] + H+ [cytosol]. L glutamate transport via proton symport  reversible, encoded by WP_068718446.1.
- ATP [cytosol] + H2O [cytosol] + Beta-1,3/1,4-glucan (Barley, n=6, Glc beta1->3,4 Glc) [extracellular space] => ADP [cytosol] + H+ [cytosol] + Phosphate [cytosol] + Beta-1,3/1,4-glucan (Barley, n=6, Glc beta1->3,4 Glc) [cytosol]. Glucan transport via ATP transporter, no gene assigned.
- ATP [cytosol] + H2O [cytosol] + Beta-1,3/1,4-glucan (Barley, n=4, Glc beta1->3,4 Glc) [extracellular space] => ADP [cytosol] + H+ [cytosol] + Phosphate [cytosol] + Beta-1,3/1,4-glucan (Barley, n=4, Glc beta1->3,4 Glc) [cytosol]. Glucan transport via ATP transporter, no gene assigned.
- L-Glutamate [extracellular space] + Sodium [extracellular space] => L-Glutamate [cytosol] + Sodium [cytosol]. Na+/glutamate symport, encoded by WP_068718446.1.
- ATP [cytosol] + H2O [cytosol] + Glycine betaine [extracellular space] => ADP [cytosol] + Glycine betaine [cytosol] + H+ [cytosol] + Phosphate [cytosol]. Glycine betaine transport via ABC system, encoded by WP_068716157.1 and WP_068716159.1 and WP_083189763.1.
- Glycine betaine [extracellular space] + H+ [extracellular space] <=> Glycine betaine [cytosol] + H+ [cytosol]. Glycine betaine transport via proton symport, reversible, no gene assigned.
- H+ [periplasm] + Hexadecanoate (n-C16:0) [periplasm] => H+ [cytosol] + Hexadecanoate (n-C16:0) [cytosol]. Hexadecanoate transport via proton symport, encoded by WP_068719571.1.
- H+ [extracellular space] + L-Histidine [extracellular space] <=> H+ [cytosol] + L-Histidine [cytosol]. L histidine reversible transport via proton symport, encoded by WP_068719594.1.
- H+ [extracellular space] + Hydroquinone [extracellular space] <=> H+ [cytosol] + Hydroquinone [cytosol]. Hydroquinone transport inout via proton symport, no gene assigned.
- Potassium [extracellular space] => Potassium [cytosol]. Potassium transport via uniport (facilitated diffusion), encoded by WP_068717149.1 or (WP_068715364.1 and WP_068715366.1).
- Phosphoenolpyruvate [cytosol] + Lactose [extracellular space] => Pyruvate [cytosol] + Lactose-6-phosphate [cytosol]. Lactose transport via PEP:Pyr PTS, no gene assigned.
- L-Lactate [cytosol] + Sodium [cytosol] + 2 H+ [extracellular space] + L-Malate [extracellular space] => 2 H+ [cytosol] + L-Malate [cytosol] + L-Lactate [extracellular space] + Sodium [extracellular space]. Malate HNa lactate antiporter, encoded by WP_068718217.1.
- Phosphoenolpyruvate [cytosol] + D-Mannose [extracellular space] => D-Mannose 6-phosphate [cytosol] + Pyruvate [cytosol]. D-mannose transport via PEP:Pyr PTS, encoded by WP_068719432.1 or (WP_068719432.1 and WP_068719597.1 and WP_068719598.1).
- ATP [cytosol] + H2O [cytosol] + L-Methionine [extracellular space] => ADP [cytosol] + H+ [cytosol] + L-Methionine [cytosol] + Phosphate [cytosol]. L-methionine transport via ABC system, encoded by WP_068715684.1 and WP_068715686.1 and WP_068715688.1.
- Magnesium [extracellular space] => Magnesium [cytosol]. Magnesium transport in/out via permease (no H+), encoded by WP_068717551.1 or WP_068719089.1.
- ATP [cytosol] + H2O [cytosol] + Mn2+ [extracellular space] => ADP [cytosol] + H+ [cytosol] + Mn2+ [cytosol] + Phosphate [cytosol]. Manganese transport via ABC system (EC 3.6.3.35), encoded by WP_068715055.1.
- Phosphoenolpyruvate [cytosol] + D-Mannitol [extracellular space] => D-Mannitol 1-phosphate [cytosol] + Pyruvate [cytosol]. Mannitol transport via PEP:Pyr PTS, encoded by (WP_068715177.1 and WP_068715863.1 and WP_068719597.1) or (WP_068715863.1 and WP_068719597.1 and WP_068719598.1).
- Sodium [cytosol] + 2 H+ [extracellular space] => 2 H+ [cytosol] + Sodium [extracellular space]. Sodium proton antiporter (H:NA is 2), encoded by WP_068717565.1.
- H+ [periplasm] + Ammonium [periplasm] => H+ [cytosol] + Ammonium [cytosol]. Ammonia ireversible transport (periplasm), encoded by WP_068716959.1.
- ATP [cytosol] + H2O [cytosol] + Nickel [extracellular space] => ADP [cytosol] + H+ [cytosol] + Nickel [cytosol] + Phosphate [cytosol]. Nickel transport via ABC system (EC 3.6.3.24), no gene assigned.
- H+ [extracellular space] + Nitrite [extracellular space] <=> H+ [cytosol] + Nitrite [cytosol]. Nitrite transport in via proton symport, reversible, encoded by WP_068718664.1.
- H+ [periplasm] + Undecaprenyl diphosphate galactose-rhamnose-mannose-abequose-acetyl [cytosol] => H+ [cytosol] + Undecaprenyl diphosphate galactose-rhamnose-mannose-abequose-acetyl [periplasm]. O-antigen unit (O5) translocase, no gene assigned.
- Undecaprenyl diphosphate galactose-rhamnose-mannose-abequose-acetyl [periplasm] => Undecaprenyl diphosphate galactose-rhamnose-mannose-abequose-acetyl [extracellular space]. O-antigen unit (O5) translocase, no gene assigned.
- Phthiocerol dimycocerosate A (Mtb) [cytosol] => Phthiocerol dimycocerosate A (Mtb) [extracellular space]. Pdima translocase, no gene assigned.
- H+ [extracellular space] + L-Phenylalanine [extracellular space] <=> H+ [cytosol] + L-Phenylalanine [cytosol]. L phenylalanine reversible transport via proton symport, encoded by WP_068719594.1.
- ATP [cytosol] + H2O [cytosol] + Phosphate [extracellular space] => ADP [cytosol] + H+ [cytosol] + 2 Phosphate [cytosol]. Phosphate transport via ABC system (EC 3.6.3.27), encoded by WP_068717047.1 or (WP_068717043.1 and WP_068717045.1 and WP_068717047.1 and WP_068717290.1).
- 3 Sodium [extracellular space] + Phosphate [extracellular space] => 3 Sodium [cytosol] + Phosphate [cytosol]. Phosphate transport in/out via three Na+ symporter, encoded by WP_083189934.1.
- ATP [cytosol] + H2O [cytosol] + L-Proline [extracellular space] => ADP [cytosol] + H+ [cytosol] + Phosphate [cytosol] + L-Proline [cytosol]. L-proline transport via ABC system, encoded by WP_068716157.1 and WP_068716159.1 and WP_083189763.1.
- H+ [extracellular space] + Raffinose [extracellular space] => H+ [cytosol] + Raffinose [cytosol]. Raffinose transport in via proton symport, no gene assigned.
- H+ [extracellular space] + Riboflavin [extracellular space] => H+ [cytosol] + Riboflavin [cytosol]. Riboflavin transport in via proton symport, encoded by WP_068717841.1.
- 3 H+ [cytosol] + NAD+ [cytosol] + Ferredoxin (reduced form 4:2) [cytosol] => NADH [cytosol] + 2 H+ [extracellular space] + Ferredoxin (oxidized form 4:2) [cytosol]. Ferredoxin:NAD oxidoreductase ( 2 protons traslocation), encoded by WP_068719189.1 and WP_068719190.1 and WP_068719191.1 and WP_068719192.1 and WP_068719193.1 and WP_068719194.1.
- Phosphoenolpyruvate [cytosol] + Salicin [extracellular space] => Pyruvate [cytosol] + Salicin 6-phosphate [cytosol]. Salicin transport via PEP:Pyr PTS, no gene assigned.
- H+ [extracellular space] + Sulfate [extracellular space] => H+ [cytosol] + Sulfate [cytosol]. Sulfate transport in via proton symport, encoded by WP_068714472.1 or WP_068717262.1.
- Sulfur [extracellular space] <=> Sulfur [cytosol]. Sulfur diffusion, spontaneous (no gene).
- H+ [cytosol] + Succinate [cytosol] => H+ [extracellular space] + Succinate [extracellular space]. Succinate efflux via proton symport, no gene assigned.
- Phosphoenolpyruvate [cytosol] + Sucrose [extracellular space] => Pyruvate [cytosol] + Sucrose 6-phosphate [cytosol]. Sucrose transport via PEP:Pyr PTS, encoded by WP_068714996.1 and WP_068719597.1 and WP_068719598.1.
- H+ [extracellular space] + Thymidine [extracellular space] => H+ [cytosol] + Thymidine [cytosol]. Thymidine transport in via proton symport, encoded by WP_068719383.1.
- Phosphoenolpyruvate [cytosol] + Trehalose [extracellular space] => Pyruvate [cytosol] + Alpha,alpha'-Trehalose 6-phosphate [cytosol]. Trehalose transport via PEP:Pyr PTS (EC 2.7.1.69), encoded by WP_068715177.1 and WP_068717772.1 and WP_068718718.1 and WP_068719597.1.
- H+ [extracellular space] + L-Tryptophan [extracellular space] <=> H+ [cytosol] + L-Tryptophan [cytosol]. L tryptophan reversible transport via proton symport, encoded by WP_068717305.1 or WP_068719594.1.
- H+ [periplasm] + Tetradecanoate (n-C14:0) [periplasm] => H+ [cytosol] + Tetradecanoate (n-C14:0) [cytosol]. Tetradecanoate transport via proton symport, no gene assigned.
- H+ [extracellular space] + L-Tyrosine [extracellular space] <=> H+ [cytosol] + L-Tyrosine [cytosol]. L tyrosine reversible transport via proton symport, encoded by WP_068719594.1.
- H+ [extracellular space] + Uracil [extracellular space] => H+ [cytosol] + Uracil [cytosol]. Uracil transport in via proton symport, encoded by WP_068714827.1.
- H+ [extracellular space] + Xanthine [extracellular space] => H+ [cytosol] + Xanthine [cytosol]. Xanthine transport in via proton symport, encoded by WP_068718683.1.
- ATP [cytosol] + H2O [cytosol] + Zinc [extracellular space] => ADP [cytosol] + H+ [cytosol] + Phosphate [cytosol] + Zinc [cytosol]. Zinc transport via ABC system (EC 3.6.3.5), encoded by WP_068715055.1.
- ATP [cytosol] + H2O [cytosol] + Co2+ [extracellular space] => ADP [cytosol] + Co2+ [cytosol] + H+ [cytosol] + Phosphate [cytosol]. Cobalt transport via ABC system, encoded by WP_068715928.1 and WP_068715930.1 and WP_083189750.1.
- Co2+ [cytosol] <=> Co2+ [extracellular space]. Cobalt (Co+2) transport via diffusion (extracellular to cytoplasm), encoded by WP_068717551.1.